Ribosome - Mesomycoplasma hyorhinis HUB-1
KEGG pathway mhr03010
Organism: Mesomycoplasma hyorhinis HUB-1 (Prokaryotes > Bacteria > Mycoplasmatota > Mesomycoplasma)
The steps and any description are KEGG's general ones. This genome's genes are matched to them by orthology.
Class: Genetic Information Processing > Translation

[Genes]
  MHR_r001: 16S ribosomal RNA [K01977]
  MHR_r002: 23S ribosomal RNA [K01980]
  MHR_r003: 5S ribosomal RNA [K01985]
  rpsB (MHR_0413): 30S ribosomal protein S2 [K02967]
  rpsC (MHR_0396): 30S ribosomal protein S3 [K02982]
  rpsD (MHR_0083): 30S ribosomal protein S4 [K02986]
  rpsE (MHR_0385): 30S ribosomal protein S5 [K02988]
  rpsF (MHR_0527): 30S ribosomal protein S6 [K02990]
  rpsG (MHR_0501): 30S ribosomal protein S7 [K02992]
  rpsH (MHR_0388): 30S ribosomal protein S8 [K02994]
  rpsI (MHR_0125): 30S ribosomal protein S9 [K02996]
  rpsJ (MHR_0403): 30S ribosomal protein S10 [K02946]
  rpsL (MHR_0500): Ribosomal protein S12-like protein [K02950]
  rpsM (MHR_0379): 30S ribosomal protein S13 [K02952]
  MHR_0389: 30S ribosomal protein S14 type Z [K02954]
  rpsO (MHR_0157): 30S ribosomal protein S15 [K02956]
  rpsP (MHR_0290): 30S ribosomal protein S16 [K02959]
  rpsQ (MHR_0393): 30S ribosomal protein S17 [K02961]
  rpsR (MHR_0525): 30S ribosomal protein S18 [K02963]
  rpsS (MHR_0398): 30S ribosomal protein S19 [K02965]
  rpsT (MHR_0422): 30S ribosomal protein S20 [K02968]
  rplA (MHR_0272): 50S ribosomal protein L1 [K02863]
  rplB (MHR_0399): 50S ribosomal protein L2 [K02886]
  rplC (MHR_0402): 50S ribosomal protein L3 [K02906]
  rplD (MHR_0401): 50S ribosomal protein L4 [K02926]
  rplE (MHR_0390): 50S ribosomal protein L5 [K02931]
  rplF (MHR_0387): 50S ribosomal protein L6 [K02933]
  rplI (MHR_0234): 50S ribosomal protein L9 [K02939]
  rplJ (MHR_0053): 50S ribosomal protein L10 [K02864]
  rplK (MHR_0271): 50S ribosomal protein L11 [K02867]
  rplL (MHR_0054): 50S ribosomal protein L7/L12 [K02935]
  rplM (MHR_0124): 50S ribosomal protein L13 [K02871]
  rplN (MHR_0392): 50S ribosomal protein L14 [K02874]
  rplO (MHR_0384): 50S ribosomal protein L15 [K02876]
  rplP (MHR_0395): 50S ribosomal protein L16 [K02878]
  rplQ (MHR_0376): 50S ribosomal protein L17 [K02879]
  rplR (MHR_0386): 50S ribosomal protein L18 [K02881]
  rplS (MHR_0288): 50S ribosomal protein L19 [K02884]
  rplT (MHR_0519): 50S ribosomal protein L20 [K02887]
  rplU (MHR_0478): 50S ribosomal protein L21 [K02888]
  rplV (MHR_0397): 50S ribosomal protein L22 [K02890]
  rplW (MHR_0400): 50S ribosomal protein L23 [K02892]
  rplX (MHR_0391): 50S ribosomal protein L24 [K02895]
  rpmA (MHR_0479): 50S ribosomal protein L27 [K02899]
  rpmB (MHR_0518): 50S ribosomal protein L28 [K02902]
  rmpC (MHR_0394): 50S ribosomal protein L29 [K02904]
  rpmE (MHR_0315): 50S ribosomal protein L31 [K02909]
  rpmG (MHR_0147): 50S ribosomal protein L33 [K02913]
  MHR_0682: hypothetical protein [K02913]
  MHR_0685: 50S ribosomal protein L34 [K02914]
  rpmI (MHR_0520): 50S ribosomal protein L35 [K02916]
  MHR_0683: 50S ribosomal protein L36 [K02919]
